Organism: Marinomonas profundimaris. Proteins placed by automatic annotation (unreviewed entries).

Sub-pathway: 7,8-dihydroneopterin triphosphate from GTP
Step 1 of 1: GTP cyclohydrolase I (EC 3.5.4.16). Genes: folE (D104_16375, W1RTD6)
  GTP + H2O = 7,8-dihydroneopterin 3'-triphosphate + formate + H(+) [RHEA:17473]

Pathway: 7,8-dihydroneopterin triphosphate biosynthesis (cofactor biosynthesis) in Marinomonas profundimaris.
